Organism: Drosophila melanogaster

Inferred computationally, by protein orthology, from the curated human pathway; names of forms and residue numbers follow that pathway's proteins.

Steps, following the curated links (steps without a link are placed after those that make their inputs):

Step 1. CDC42 binds GNB/GNG:PAK1:ARHGEF6 complex
G-protein beta-gamma complex:Active PAK1:ARHGEF6 + CDC42 → G-protein beta-gamma complex:PAK1:ARHGEF6:CDC42
Compartment: plasma membrane
Where:
  G-protein beta-gamma complex:Active PAK1:ARHGEF6 = complex of G-protein beta-gamma complex, Active PAK1:ARHGEF6
  G-protein beta-gamma complex = complex of G-protein gamma subunit, GNB
  G-protein gamma subunit = any of Ggamma30A
  GNB = any of Homologues of GNB1, Gbeta13F(2-340), Homologues of GNB3, Gbeta5
  Homologues of GNB1 = any of Gbeta13F(2-340), Gbeta76C(2-340)
  Homologues of GNB3 = any of Gbeta13F(1-340), Gbeta76C(1-340)
  Active PAK1:ARHGEF6 = complex of Homologues of PAK1, RtGEF(1-776)
  Homologues of PAK1 = any of PAK1 (Pak3), PAK1
  G-protein beta-gamma complex:PAK1:ARHGEF6:CDC42 = complex of G-protein beta-gamma complex:Active PAK1:ARHGEF6, CDC42
Evidence (PubMed): 12887923
Next: step 2

Step 2. CDC42 in GNB/GNG:PAK1:ARHGEF6:CDC42 is activated
G-protein beta-gamma complex:PAK1:ARHGEF6:CDC42 → G-protein beta-gamma complex:Active PAK1:ARHGEF6:Active CDC42
Compartment: plasma membrane
Catalysed by: G-protein beta-gamma complex:PAK1:ARHGEF6:CDC42, guanyl-nucleotide exchange factor activity (active unit: RtGEF(1-776))
Where:
  G-protein beta-gamma complex:Active PAK1:ARHGEF6:Active CDC42 = complex of G-protein beta-gamma complex:Active PAK1:ARHGEF6, CDC42:GTP
  CDC42:GTP = complex of GTP, CDC42
Evidence (PubMed): 12887923
Next: step 3

Step 3. PAK1 in GNB/GNG:PAK1:ARHGEF6:Active CDC42 is activated
G-protein beta-gamma complex:Active PAK1:ARHGEF6:Active CDC42 → G-protein beta-gamma complex:Active PAK1:ARHGEF6:Active CDC42
Compartment: plasma membrane
Evidence (PubMed): 12887923

Step 4. PAK1 binds ARHGEF6
Homologues of PAK1 + RtGEF(1-776) → Active PAK1:ARHGEF6
Compartment: cytosol
Evidence (PubMed): 12887923

Members (8): Cdc42, Gbeta13F, Gbeta5, Gbeta76C, Ggamma30A, Pak, Pak3, RtGEF

Name of the pathway: G beta:gamma signalling through CDC42
Reactome R-DME-8964616

Part of: G-protein beta:gamma signalling

Evidence (PubMed): 12887923